A KEGG organism pathway
Organism: Solibaculum mannosilyticum (Prokaryotes > Bacteria > Clostridia > Solibaculum)
Derived from the reference map by orthology, which does not show that the pathway is active here.
Only part of this genome's gene assignments is listed here.

## Reaction sequence 1 (genes listed for only part of it)
Step 1: L-Aspartate => 4-Phospho-L-aspartate. ATP + L-Aspartate <=> ADP + 4-Phospho-L-aspartate (R00480, EC 2.7.2.4). Catalysed by aspartate kinase: C12CBH8_13200.
Step 2: 4-Phospho-L-aspartate => L-Aspartate 4-semialdehyde. L-Aspartate 4-semialdehyde + Orthophosphate + NADP+ <=> 4-Phospho-L-aspartate + NADPH + H+ (R02291, EC 1.2.1.11). Catalysed by aspartate-semialdehyde dehydrogenase: asd (C12CBH8_09510).
Step 3: L-Aspartate 4-semialdehyde <=> L-Homoserine. L-Homoserine + NAD+ <=> L-Aspartate 4-semialdehyde + NADH + H+ (R01773, EC 1.1.1.3). Catalysed by homoserine dehydrogenase: C12CBH8_13220. Alternatively: L-Homoserine + NADP+ <=> L-Aspartate 4-semialdehyde + NADPH + H+ (R01775, EC 1.1.1.3). Catalysed by homoserine dehydrogenase: C12CBH8_13220.
Step 4: L-Homoserine <=> O-Succinyl-L-homoserine. Succinyl-CoA + L-Homoserine <=> CoA + O-Succinyl-L-homoserine (R01777, EC 2.3.1.46). Catalysed by homoserine O-succinyltransferase/O-acetyltransferase: metA (C12CBH8_01970).
Step 5: O-Succinyl-L-homoserine => L-Cystathionine. Reaction R03260.
Step 6: From the product of step 3: L-Homoserine => O-Phospho-L-homoserine. ATP + L-Homoserine <=> ADP + O-Phospho-L-homoserine (R01771, EC 2.7.1.39). Catalysed by homoserine kinase: thrB (C12CBH8_13210).
Step 7: O-Phospho-L-homoserine => L-Cystathionine. Reaction R13363.
Step 8: L-Cystathionine => L-Homocysteine. Reaction R01286.
Step 9: L-Homocysteine => L-Methionine. 5-Methyltetrahydrofolate + L-Homocysteine <=> Tetrahydrofolate + L-Methionine (R00946, EC 2.1.1.13). Catalysed by 5-methyltetrahydrofolate--homocysteine methyltransferase: metH (C12CBH8_05180).

## Reaction sequence 2 (genes listed for only part of it)
Step 1: L-Methionine => S-Adenosyl-L-methionine. Orthophosphate + Diphosphate + S-Adenosyl-L-methionine <=> ATP + L-Methionine + H2O (R00177, EC 2.5.1.6). Catalysed by S-adenosylmethionine synthetase: metK (C12CBH8_17130).
Step 2: S-Adenosyl-L-methionine => S-Adenosyl-L-homocysteine. Reaction R10404.
Step 3: S-Adenosyl-L-homocysteine => S-Ribosyl-L-homocysteine. S-Adenosyl-L-homocysteine + H2O <=> S-Ribosyl-L-homocysteine + Adenine (R00194, EC 3.2.2.9). Catalysed by adenosylhomocysteine nucleosidase: C12CBH8_08330.
Step 4: S-Ribosyl-L-homocysteine => L-Homocysteine. S-Ribosyl-L-homocysteine <=> (S)-4,5-Dihydroxypentane-2,3-dione + L-Homocysteine (R01291, EC 4.4.1.21). Catalysed by S-ribosylhomocysteine lyase: luxS (C12CBH8_08150).
Step 5: L-Homocysteine => L-Cystathionine. Reaction R10305.
Step 6: L-Cystathionine <=> L-Cysteine. Reaction R01001.

## Further reactions
* S-Adenosyl-L-methionine => S-Adenosylmethioninamine. S-Adenosyl-L-methionine + H+ <=> S-Adenosylmethioninamine + CO2 (R00178, EC 4.1.1.50). Catalysed by S-adenosylmethionine decarboxylase: speD (C12CBH8_11870).
* 5'-Methylthioadenosine => 5-Methylthio-D-ribose. 5'-Methylthioadenosine + H2O <=> Adenine + 5-Methylthio-D-ribose (R01401, EC 3.2.2.9). Catalysed by adenosylhomocysteine nucleosidase: C12CBH8_08330.
* 5'-Methylthioadenosine => S-Methyl-5-thio-D-ribose 1-phosphate. 5'-Methylthioadenosine + Orthophosphate <=> Adenine + S-Methyl-5-thio-D-ribose 1-phosphate (R01402, EC 2.4.2.28). Catalysed by purine-nucleoside/S-methyl-5'-thioadenosine phosphorylase / adenosine deaminase: C12CBH8_15830.
* S-Adenosyl-L-methionine => S-Adenosyl-L-homocysteine. S-Adenosyl-L-methionine + DNA cytosine <=> S-Adenosyl-L-homocysteine + 5-Methylcytosine in DNA (R04858, EC 2.1.1.37). Catalysed by DNA (cytosine-5)-methyltransferase 1: C12CBH8_20840.
* L-Serine <=> O-Acetyl-L-serine. L-Serine + Acetyl-CoA <=> O-Acetyl-L-serine + CoA (R00586, EC 2.3.1.30). Catalysed by serine O-acetyltransferase: cysE (C12CBH8_01500).
* L-Homoserine => O-Acetyl-L-homoserine. Acetyl-CoA + L-Homoserine <=> CoA + O-Acetyl-L-homoserine (R01776, EC 2.3.1.31). Catalysed by homoserine O-succinyltransferase/O-acetyltransferase: metA.
* 2-Oxobutanoate <=> (S)-2-Aminobutanoate. (S)-2-Aminobutanoate + 2-Oxoglutarate <=> 2-Oxobutanoate + L-Glutamate (R10991, EC 2.6.1.42). Catalysed by branched-chain amino acid aminotransferase: ilvK (C12CBH8_06270).
* Mercaptopyruvate => 3-Mercaptolactate. 3-Mercaptolactate + NAD+ <=> Mercaptopyruvate + NADH + H+ (R03104, EC 1.1.1.27). Catalysed by L-lactate dehydrogenase: ldh1_1 (C12CBH8_20510), ldh1_2 (C12CBH8_22720).
* O-Phospho-L-serine <=> 3-Phosphonooxypyruvate. O-Phospho-L-serine + 2-Oxoglutarate <=> 3-Phosphonooxypyruvate + L-Glutamate (R04173, EC 2.6.1.52). Catalysed by phosphoserine aminotransferase: C12CBH8_01940.

Name of this pathway: Cysteine and methionine metabolism - Solibaculum mannosilyticum
KEGG pathway sman00270
Class: Metabolism > Amino acid metabolism

## Modules complete in this genome
* Cysteine biosynthesis, serine => cysteine (M00021)
